7,8-dihydroneopterin triphosphate biosynthesis in Hyphomicrobium album

Class: Cofactor biosynthesis. Proteins placed by automatic annotation (unreviewed entries).

Sub-pathway: 7,8-dihydroneopterin triphosphate from GTP
Step 1 of 1: GTP cyclohydrolase I (EC 3.5.4.16). Genes: folE (GIW81_02385, A0A6I3KF55), folE (GIW81_07295, A0A6I3KN74)
  GTP + H2O = 7,8-dihydroneopterin 3'-triphosphate + formate + H(+) [RHEA:17473]
